# Tyrosine metabolism - Pectobacterium atrosepticum JG10-08
KEGG pathway patr00350
Organism: Pectobacterium atrosepticum JG10-08 (Prokaryotes > Bacteria > Enterobacteria > Pectobacterium)
Projected from a reference pathway through KEGG orthologs, so not all of it need apply to this organism.
Class: Metabolism > Amino acid metabolism

Reactions
L-Tyrosine <=> 3-(4-Hydroxyphenyl)pyruvate. L-Tyrosine + 2-Oxoglutarate <=> 3-(4-Hydroxyphenyl)pyruvate + L-Glutamate (R00734, EC 2.6.1.1, 2.6.1.57, 2.6.1.9). Catalysed by aspartate aminotransferase: EV46_22325; aspartate aminotransferase: EV46_12280; histidinol-phosphate aminotransferase: EV46_10805, EV46_12485; aromatic-amino-acid transaminase: EV46_18220.
2,4-Dihydroxyhept-2-enedioate => Succinate semialdehyde. Succinate semialdehyde + Pyruvate <=> 2,4-Dihydroxyhept-2-enedioate (R01647, EC 4.1.2.52). Catalysed by 4-hydroxy-2-oxoheptanedioate aldolase: EV46_07215.
Succinate semialdehyde => Succinate. Succinate semialdehyde + NAD+ + H2O <=> Succinate + NADH + H+ (R00713, EC 1.2.1.16). Catalysed by succinate-semialdehyde dehydrogenase / glutarate-semialdehyde dehydrogenase: gabD (EV46_01535), gabD (EV46_09880).
Succinate semialdehyde => Succinate. Succinate semialdehyde + NADP+ + H2O <=> Succinate + NADPH + H+ (R00714, EC 1.2.1.16, 1.2.1.79). Catalysed by succinate-semialdehyde dehydrogenase / glutarate-semialdehyde dehydrogenase: gabD.
(R)-3-(4-Hydroxyphenyl)lactate <=> 3-(4-Hydroxyphenyl)pyruvate. (R)-3-(4-Hydroxyphenyl)lactate + NAD+ <=> 3-(4-Hydroxyphenyl)pyruvate + NADH + H+ (R03337, EC 1.1.1.237). Catalysed by hydroxycarboxylate dehydrogenase B: EV46_07725.
(R)-3-(4-Hydroxyphenyl)lactate <=> 3-(4-Hydroxyphenyl)pyruvate. (R)-3-(4-Hydroxyphenyl)lactate + NADP+ <=> 3-(4-Hydroxyphenyl)pyruvate + NADPH + H+ (R03339, EC 1.1.1.237). Catalysed by hydroxycarboxylate dehydrogenase B: EV46_07725.
3,4-Dihydroxyphenylethyleneglycol <=> 3,4-Dihydroxymandelaldehyde. 3,4-Dihydroxyphenylethyleneglycol + NAD+ <=> 3,4-Dihydroxymandelaldehyde + NADH + H+ (R04880, EC 1.1.1.1). Catalysed by S-(hydroxymethyl)glutathione dehydrogenase / alcohol dehydrogenase: EV46_13260; acetaldehyde dehydrogenase / alcohol dehydrogenase: EV46_11185.

Compounds on the reference map, across all species
Pyruvate; Succinate; L-Tyrosine; Fumarate; Phenol; Acetoacetate; Succinate semialdehyde; 3,4-Dihydroxy-L-phenylalanine; Tyramine; Hydroquinone; Homogentisate; L-Noradrenaline; 2,5-Dihydroxybenzoate; 4-Hydroxyphenylacetate; L-Adrenaline; 4-Coumarate; Dopaquinone; 4-Maleylacetoacetate; 3,5-Diiodo-L-tyrosine; 4-Fumarylacetoacetate; 3,4-Dihydroxyphenylacetate; 3-(4-Hydroxyphenyl)pyruvate; Maleic acid; L-Dopachrome; Thyroxine; Rosmarinate; Maleylpyruvate; N-Methyltyramine; Triiodothyronine; 3-Fumarylpyruvate; 3-Iodo-L-tyrosine; 2-Oxohept-3-enedioate; 4-Chlorophenylacetate; Dopamine; 4-Hydroxyphenylacetaldehyde; (R)-3-(4-Hydroxyphenyl)lactate; 3,4-Dihydroxyphenylacetaldehyde; 3-(3,4-Dihydroxyphenyl)pyruvate; 5-Carboxy-2-oxohept-3-enedioate; 5,6-Dihydroxyindole-2-carboxylate; 5-Carboxymethyl-2-hydroxymuconate; 3-Amino-3-(4-hydroxyphenyl)propanoate; 2-Hydroxy-5-carboxymethylmuconate semialdehyde; 4-(L-Alanin-3-yl)-2-hydroxy-cis,cis-muconate 6-semialdehyde; 5-(L-Alanin-3-yl)-2-hydroxy-cis,cis-muconate 6-semialdehyde; 4-Hydroxyphenylacetyl-CoA; 2-Hydroxy-3-(4-hydroxyphenyl)propenoate; 3,4-Dihydroxyphenylethyleneglycol; 3,4-Dihydroxymandelaldehyde; 5,6-Dihydroxyindole; Indole-5,6-quinone; 3,4-Dihydroxymandelate; 3-Methoxy-4-hydroxyphenylacetaldehyde; Homovanillate; 3-Methoxy-4-hydroxyphenylglycolaldehyde; 3-Methoxy-4-hydroxymandelate; Gentisate aldehyde; 3-Methoxytyramine; L-Metanephrine; L-Normetanephrine; 3-Hydroxyphenylacetate; 3-Methoxy-4-hydroxyphenylethyleneglycol; 4-Hydroxyphenylacetylglutamic acid; p-Hydroxyphenylacetylglycine; 2-Hydroxyhepta-2,4-dienedioate; 2-Carboxy-2,3-dihydro-5,6-dihydroxyindole; 4-Hydroxyphenylethanol; Salidroside; Stizolobate; Stizolobinate; Hordenine; 2,4-Dihydroxyhept-2-enedioate; 3,4-Dihydroxyphenylpropanoate; Cysteinyldopa; Phaeomelanin; Eumelanin; 5,6-Indolequinone-2-carboxylic acid; (R)-3-(3,4-Dihydroxyphenyl)lactate; Atromentin

Related pathways
Citrate cycle (TCA cycle); Phenylalanine metabolism; Phenylalanine, tyrosine and tryptophan biosynthesis; Pyruvate metabolism; Dioxin degradation; Butanoate metabolism
